Pathway: Phenylalanine, tyrosine and tryptophan biosynthesis - Vibrio chaetopteri
KEGG pathway vck00400
Organism: Vibrio chaetopteri (Prokaryotes > Bacteria > other Gammaproteobacteria > Vibrio)
Projected from a reference pathway through KEGG orthologs, so not all of it need apply to this organism.
Class: Metabolism > Amino acid metabolism

## Shikimate pathway, phosphoenolpyruvate + erythrose-4P => chorismate (module M00022, complete in this genome)
1. Phosphoenolpyruvate + D-Erythrose 4-phosphate => 2-Dehydro-3-deoxy-D-arabino-heptonate 7-phosphate. Phosphoenolpyruvate + D-Erythrose 4-phosphate + H2O <=> 2-Dehydro-3-deoxy-D-arabino-heptonate 7-phosphate + Orthophosphate (R01826, EC 2.5.1.54). Catalysed by 3-deoxy-7-phosphoheptulonate synthase: PG915_03510, PG915_08550, aroG (PG915_22935).
2. 2-Dehydro-3-deoxy-D-arabino-heptonate 7-phosphate => 3-Dehydroquinate. 2-Dehydro-3-deoxy-D-arabino-heptonate 7-phosphate <=> 3-Dehydroquinate + Orthophosphate (R03083, EC 4.2.3.4). Catalysed by 3-dehydroquinate synthase: aroB (PG915_02340).
3. 3-Dehydroquinate <=> 3-Dehydroshikimate. 3-Dehydroquinate <=> 3-Dehydroshikimate + H2O (R03084, EC 4.2.1.10). Catalysed by 3-dehydroquinate dehydratase II: aroQ (PG915_07485), aroQ (PG915_15900).
4. 3-Dehydroshikimate <=> Shikimate. Shikimate + NADP+ <=> 3-Dehydroshikimate + NADPH + H+ (R02413, EC 1.1.1.25). Catalysed by shikimate dehydrogenase: aroE (PG915_01015).
5. Shikimate => Shikimate 3-phosphate. ATP + Shikimate <=> ADP + Shikimate 3-phosphate (R02412, EC 2.7.1.71). Catalysed by shikimate kinase: aroK (PG915_02335).
6. Shikimate 3-phosphate <=> 5-O-(1-Carboxyvinyl)-3-phosphoshikimate. Phosphoenolpyruvate + Shikimate 3-phosphate <=> Orthophosphate + 5-O-(1-Carboxyvinyl)-3-phosphoshikimate (R03460, EC 2.5.1.19). Catalysed by 3-phosphoshikimate 1-carboxyvinyltransferase: aroA (PG915_11210).
7. 5-O-(1-Carboxyvinyl)-3-phosphoshikimate => Chorismate. 5-O-(1-Carboxyvinyl)-3-phosphoshikimate <=> Chorismate + Orthophosphate (R01714, EC 4.2.3.5). Catalysed by chorismate synthase: aroC (PG915_11810).

## Tryptophan biosynthesis, chorismate => tryptophan (module M00023, complete in this genome)
1. Chorismate => Anthranilate. Chorismate + Ammonia <=> Anthranilate + Pyruvate + H2O (R00985, EC 4.1.3.27). Catalysed by anthranilate synthase component I: PG915_10525; anthranilate synthase component II: PG915_10530. Alternatively: Chorismate + L-Glutamine <=> Anthranilate + Pyruvate + L-Glutamate (R00986, EC 4.1.3.27). Catalysed by anthranilate synthase component I: PG915_10525; anthranilate synthase component II: PG915_10530.
2. Anthranilate <=> N-(5-Phospho-D-ribosyl)anthranilate. N-(5-Phospho-D-ribosyl)anthranilate + Diphosphate <=> Anthranilate + 5-Phospho-alpha-D-ribose 1-diphosphate (R01073, EC 2.4.2.18). Catalysed by anthranilate phosphoribosyltransferase: trpD (PG915_10535).
3. N-(5-Phospho-D-ribosyl)anthranilate <=> 1-(2-Carboxyphenylamino)-1-deoxy-D-ribulose 5-phosphate (R03509, EC 5.3.1.24). Catalysed by indole-3-glycerol phosphate synthase / phosphoribosylanthranilate isomerase: trpCF (PG915_10540).
4. 1-(2-Carboxyphenylamino)-1-deoxy-D-ribulose 5-phosphate <=> Indoleglycerol phosphate. 1-(2-Carboxyphenylamino)-1-deoxy-D-ribulose 5-phosphate <=> Indoleglycerol phosphate + CO2 + H2O (R03508, EC 4.1.1.48). Catalysed by indole-3-glycerol phosphate synthase / phosphoribosylanthranilate isomerase: trpCF.
5. Indoleglycerol phosphate <=> L-Tryptophan. L-Serine + Indoleglycerol phosphate <=> L-Tryptophan + D-Glyceraldehyde 3-phosphate + H2O (R02722, EC 4.2.1.20). Catalysed by tryptophan synthase alpha chain: trpA (PG915_10550); tryptophan synthase beta chain: trpB (PG915_10545).

## Phenylalanine biosynthesis, chorismate => phenylpyruvate => phenylalanine (module M00024, complete in this genome)
1. Chorismate <=> Prephenate (R01715, EC 5.4.99.5). Catalysed by chorismate mutase / prephenate dehydratase: pheA (PG915_03550); chorismate mutase / prephenate dehydrogenase: tyrA (PG915_03515).
2. Prephenate => Phenylpyruvate. Prephenate <=> Phenylpyruvate + H2O + CO2 (R01373, EC 4.2.1.51, 4.2.1.91). Catalysed by cyclohexadienyl dehydratase: PG915_00850; chorismate mutase / prephenate dehydratase: pheA.
3. Phenylpyruvate <=> L-Phenylalanine. L-Phenylalanine + 2-Oxoglutarate <=> Phenylpyruvate + L-Glutamate (R00694, EC 2.6.1.57, 2.6.1.9). Catalysed by histidinol-phosphate aminotransferase: hisC (PG915_11105); aromatic-amino-acid transaminase: PG915_07110, PG915_22495.

## Tyrosine biosynthesis, chorismate => HPP => tyrosine (module M00025, complete in this genome)
1. Chorismate <=> Prephenate. Reaction R01715 (pheA, tyrA), as in step 1 of module M00024.
2. Prephenate <=> 3-(4-Hydroxyphenyl)pyruvate. Prephenate + NAD+ <=> 3-(4-Hydroxyphenyl)pyruvate + CO2 + NADH + H+ (R01728, EC 1.3.1.12). Catalysed by chorismate mutase / prephenate dehydrogenase: tyrA.
3. 3-(4-Hydroxyphenyl)pyruvate <=> L-Tyrosine. L-Tyrosine + 2-Oxoglutarate <=> 3-(4-Hydroxyphenyl)pyruvate + L-Glutamate (R00734, EC 2.6.1.57, 2.6.1.9). Catalysed by histidinol-phosphate aminotransferase: hisC; aromatic-amino-acid transaminase: PG915_07110, PG915_22495.

## Further reactions
* Prephenate => L-Arogenate. Oxaloacetate + L-Arogenate <=> L-Aspartate + Prephenate (R01731, EC 2.6.1.57). Catalysed by aromatic-amino-acid transaminase: PG915_07110, PG915_22495.
* L-Arogenate => L-Phenylalanine. L-Arogenate <=> L-Phenylalanine + H2O + CO2 (R00691, EC 4.2.1.51, 4.2.1.91). Catalysed by cyclohexadienyl dehydratase: PG915_00850; chorismate mutase / prephenate dehydratase: pheA.
* 3-Dehydroshikimate => 3,4-Dihydroxybenzoate. 3-Dehydroshikimate <=> 3,4-Dihydroxybenzoate + H2O (R01627, EC 4.2.1.118). Catalysed by 3-dehydroshikimate dehydratase: PG915_07580.
* Shikimate <=> 3-Dehydroshikimate. Shikimate + NAD+ <=> 3-Dehydroshikimate + NADH + H+ (R06847, EC 1.1.1.24). Catalysed by quinate/shikimate dehydrogenase (NAD+): PG915_07490.
* Indoleglycerol phosphate <=> Indole. Indoleglycerol phosphate <=> Indole + D-Glyceraldehyde 3-phosphate (R02340, EC 4.2.1.20). Catalysed by tryptophan synthase alpha chain: trpA; tryptophan synthase beta chain: trpB.
* Indole => L-Tryptophan. L-Serine + Indole <=> L-Tryptophan + H2O (R00674, EC 4.2.1.20). Catalysed by tryptophan synthase alpha chain: trpA; tryptophan synthase beta chain: trpB.
* L-Phenylalanine => L-Tyrosine. Tetrahydrobiopterin + L-Phenylalanine + Oxygen <=> Dihydrobiopterin + L-Tyrosine + H2O (R01795, EC 1.14.16.1). Catalysed by phenylalanine-4-hydroxylase: phhA (PG915_17255).
* Quinate <=> 3-Dehydroquinate. Quinate + NAD+ <=> 3-Dehydroquinate + NADH + H+ (R01872, EC 1.1.1.24). Catalysed by quinate/shikimate dehydrogenase (NAD+): PG915_07490.

## Modules complete in this genome
* Shikimate pathway, phosphoenolpyruvate + erythrose-4P => chorismate (M00022)
* Tryptophan biosynthesis, chorismate => tryptophan (M00023)
* Phenylalanine biosynthesis, chorismate => phenylpyruvate => phenylalanine (M00024)
* Tyrosine biosynthesis, chorismate => HPP => tyrosine (M00025)
